# Streptobacillus moniliformis FDAARGOS_310

Carbohydrate-active enzymes of this genome, by CAZy family (locus or protein name [GenBank protein]).
Taxonomy ID: 34105
Lineage: cellular organisms; Bacteria; Fusobacteriati; Fusobacteriota; Fusobacteriia; Fusobacteriales; Leptotrichiaceae; Streptobacillus
Glycoside Hydrolases (GH) in 20 proteins; GlycosylTransferases (GT) in 7 proteins; Polysaccharide Lyases (PL) in 2 proteins; Carbohydrate Esterases (CE) in 2 proteins; Carbohydrate-Binding Modules (CBM) in 3 proteins

GH1 (2): CEP89_03260 [AVL42912.1]; CEP89_04960 [AVL43209.1]
GH2 (1): CEP89_05200 [AVL43244.1]
GH3 (1): CEP89_05195 [AVL43741.1]
GH13 (4): CEP89_05040 (fragment) [AVL43738.1]; CEP89_05010 [AVL43218.1]; CEP89_05045 (fragment) [AVL43222.1]; CEP89_04770 [AVL43173.1]
GH25 (1): CEP89_04125 [AVL43061.1]
GH33 (2): CEP89_04210 [AVL43077.1]; CEP89_05700 [AVL43335.1]
GH57 (1): CEP89_02750 [AVL43718.1]
GH77 (2): CEP89_02100 (MalQ) [AVL42712.1]; CEP89_00080 (MalQ) [AVL42361.1]
GH88 (1): CEP89_03595 [AVL42969.1]
GH112 (1): CEP89_03505 (GnpA) [AVL42953.1]
GH170 (1): CEP89_07010 [AVL43558.1]
GH191 (1): CEP89_06860 [AVL43529.1]
GT4 (1): CEP89_07715 [AVL43684.1]
GT5 (1): CEP89_00245 [AVL42391.1]
GT28 (1): CEP89_04095 (MurG) [AVL43055.1]
GT35 (1): CEP89_00205 [AVL42383.1]
GT51 (1): CEP89_01180 [AVL42559.1]
GT119 (2): CEP89_07205 [AVL43591.1]; CEP89_04100 [AVL43056.1]
PL8 (2): CEP89_03605 [AVL42971.1]; CEP89_03645 (fragment) [AVL42978.1]
CE4 (1): CEP89_05610 [AVL43319.1]
CE9 (1): CEP89_05520 (NagA) [AVL43306.1]
CBM41+CBM48+GH13 (1): CEP89_03960 (PulA) [AVL43028.1]
CBM48+GH13 (1): CEP89_02095 (PulA) [AVL42711.1]